# Fmnl2
Organism: Mus musculus (translated from human by orthology)
Evidence: text mining, prediction, high-throughput screens or automatic expansion of pathway diagrams; not curated as such by hand
Identifier: A2APV2
Protein name: Formin-like protein 2

Text-mined or predicted regulation:
1. Phosphorylation at Ser1015 by Ccnb1 [Sparser; PMID 29930204]